Phosphatidylinositol phosphate biosynthesis in Bubo bubo

Class: Phospholipid metabolism. Proteins placed by automatic annotation (unreviewed entries).

Member: phosphatidylinositol-4,5-bisphosphate 3-kinase (EC 2.7.1.153); phosphatidylinositol 3-kinase (EC 2.7.1.137). Genes: ENSBOBG00000013455.1 (A0A8C0FPH5)
  a 1,2-diacyl-sn-glycero-3-phospho-(1D-myo-inositol-4,5-bisphosphate) + ATP = a 1,2-diacyl-sn-glycero-3-phospho-(1D-myo-inositol-3,4,5-trisphosphate) + ADP + H(+) [RHEA:21292]
  a 1,2-diacyl-sn-glycero-3-phospho-(1D-myo-inositol) + ATP = a 1,2-diacyl-sn-glycero-3-phospho-(1D-myo-inositol-3-phosphate) + ADP + H(+) [RHEA:12709]
  1-octadecanoyl-2-(5Z,8Z,11Z,14Z)-eicosatetraenoyl-sn-glycero-3-phospho-1D-myo-inositol 4,5-bisphosphate + ATP = 1-octadecanoyl-2-(5Z,8Z,11Z,14Z-eicosatetraenoyl)-sn-glycero-3-phospho-(1D-myo-inositol 3,4,5-triphosphate) + ADP + H(+) [RHEA:43396]
Member: phosphatidylinositol-4,5-bisphosphate 3-kinase (EC 2.7.1.153); non-specific serine/threonine protein kinase (EC 2.7.11.1); phosphatidylinositol 3-kinase (EC 2.7.1.137); phosphatidylinositol-4-phosphate 3-kinase (EC 2.7.1.154). Genes: ENSBOBG00000009789.1 (A0A8C0F8R5)
  a 1,2-diacyl-sn-glycero-3-phospho-(1D-myo-inositol-4,5-bisphosphate) + ATP = a 1,2-diacyl-sn-glycero-3-phospho-(1D-myo-inositol-3,4,5-trisphosphate) + ADP + H(+) [RHEA:21292]
  L-seryl-[protein] + ATP = O-phospho-L-seryl-[protein] + ADP + H(+) [RHEA:17989]
  a 1,2-diacyl-sn-glycero-3-phospho-(1D-myo-inositol) + ATP = a 1,2-diacyl-sn-glycero-3-phospho-(1D-myo-inositol-3-phosphate) + ADP + H(+) [RHEA:12709]
  a 1,2-diacyl-sn-glycero-3-phospho-(1D-myo-inositol 4-phosphate) + ATP = a 1,2-diacyl-sn-glycero-3-phospho-(1D-myo-inositol-3,4-bisphosphate) + ADP + H(+) [RHEA:18373]
Member: phosphatidylinositol-4,5-bisphosphate 3-kinase (EC 2.7.1.153); non-specific serine/threonine protein kinase (EC 2.7.11.1). Genes: ENSBOBG00000012729.1 (A0A8C0FRN9)
  a 1,2-diacyl-sn-glycero-3-phospho-(1D-myo-inositol-4,5-bisphosphate) + ATP = a 1,2-diacyl-sn-glycero-3-phospho-(1D-myo-inositol-3,4,5-trisphosphate) + ADP + H(+) [RHEA:21292]
  L-seryl-[protein] + ATP = O-phospho-L-seryl-[protein] + ADP + H(+) [RHEA:17989]
  1-octadecanoyl-2-(5Z,8Z,11Z,14Z)-eicosatetraenoyl-sn-glycero-3-phospho-1D-myo-inositol 4,5-bisphosphate + ATP = 1-octadecanoyl-2-(5Z,8Z,11Z,14Z-eicosatetraenoyl)-sn-glycero-3-phospho-(1D-myo-inositol 3,4,5-triphosphate) + ADP + H(+) [RHEA:43396]
Member: phosphatidylinositol-4,5-bisphosphate 3-kinase (EC 2.7.1.153); non-specific serine/threonine protein kinase (EC 2.7.11.1); phosphatidylinositol 3-kinase (EC 2.7.1.137). Genes: ENSBOBG00000006137.1 (A0A8C0ETU6)
  a 1,2-diacyl-sn-glycero-3-phospho-(1D-myo-inositol-4,5-bisphosphate) + ATP = a 1,2-diacyl-sn-glycero-3-phospho-(1D-myo-inositol-3,4,5-trisphosphate) + ADP + H(+) [RHEA:21292]
  L-seryl-[protein] + ATP = O-phospho-L-seryl-[protein] + ADP + H(+) [RHEA:17989]
  1-octadecanoyl-2-(5Z,8Z,11Z,14Z)-eicosatetraenoyl-sn-glycero-3-phospho-1D-myo-inositol 4,5-bisphosphate + ATP = 1-octadecanoyl-2-(5Z,8Z,11Z,14Z-eicosatetraenoyl)-sn-glycero-3-phospho-(1D-myo-inositol 3,4,5-triphosphate) + ADP + H(+) [RHEA:43396]
  a 1,2-diacyl-sn-glycero-3-phospho-(1D-myo-inositol) + ATP = a 1,2-diacyl-sn-glycero-3-phospho-(1D-myo-inositol-3-phosphate) + ADP + H(+) [RHEA:12709]
  1,2-dioctanoyl-sn-glycero-3-phospho-(1D-myo-inositol-4,5-bisphosphate) + ATP = 1,2-dioctanoyl-sn-glycero-3-phospho-(1D-myo-inositol-3,4,5-trisphosphate) + ADP + H(+) [RHEA:55632]
Member: phosphatidylinositol-4,5-bisphosphate 3-kinase (EC 2.7.1.153). Genes: ENSBOBG00000012729.1 (A0A8C0FLE1)
  a 1,2-diacyl-sn-glycero-3-phospho-(1D-myo-inositol-4,5-bisphosphate) + ATP = a 1,2-diacyl-sn-glycero-3-phospho-(1D-myo-inositol-3,4,5-trisphosphate) + ADP + H(+) [RHEA:21292]
  1-octadecanoyl-2-(5Z,8Z,11Z,14Z)-eicosatetraenoyl-sn-glycero-3-phospho-1D-myo-inositol 4,5-bisphosphate + ATP = 1-octadecanoyl-2-(5Z,8Z,11Z,14Z-eicosatetraenoyl)-sn-glycero-3-phospho-(1D-myo-inositol 3,4,5-triphosphate) + ADP + H(+) [RHEA:43396]
Member: phosphatidylinositol-4,5-bisphosphate 3-kinase (EC 2.7.1.153); phosphatidylinositol 3-kinase (EC 2.7.1.137). Genes: ENSBOBG00000013455.1 (A0A8C0FPK3)
  a 1,2-diacyl-sn-glycero-3-phospho-(1D-myo-inositol-4,5-bisphosphate) + ATP = a 1,2-diacyl-sn-glycero-3-phospho-(1D-myo-inositol-3,4,5-trisphosphate) + ADP + H(+) [RHEA:21292]
  1-octadecanoyl-2-(5Z,8Z,11Z,14Z)-eicosatetraenoyl-sn-glycero-3-phospho-1D-myo-inositol 4,5-bisphosphate + ATP = 1-octadecanoyl-2-(5Z,8Z,11Z,14Z-eicosatetraenoyl)-sn-glycero-3-phospho-(1D-myo-inositol 3,4,5-triphosphate) + ADP + H(+) [RHEA:43396]
  a 1,2-diacyl-sn-glycero-3-phospho-(1D-myo-inositol) + ATP = a 1,2-diacyl-sn-glycero-3-phospho-(1D-myo-inositol-3-phosphate) + ADP + H(+) [RHEA:12709]
